Glutathione biosynthesis in Rosa chinensis

Class: Sulfur metabolism. Proteins placed by automatic annotation (unreviewed entries).

Sub-pathway: glutathione from L-cysteine and L-glutamate
Step 2 of 2: glutathione synthase (EC 6.3.2.3). Genes: RchiOBHm_Chr3g0453991 (A0A2P6R6Q8)
  gamma-L-glutamyl-L-cysteine + glycine + ATP = glutathione + ADP + phosphate + H(+) [RHEA:13557]

Not placed at a step:
Other members. Genes: RchiOBHm_Chr7g0197771 (A0A2P6P711)
